# Protein homeostasis > ubiquitin-proteasome system > N-degron pathways > Pro/N-degron pathway > GID ubiquitination complex

Organism: Chara braunii
Source: MapMan bin assignment (PLAZA 5.0)

Protein homeostasis > ubiquitin-proteasome system > N-degron pathways > Pro/N-degron pathway > GID ubiquitination complex > component RanBPM/GID1 (1):
CBR_g30766

Protein homeostasis > ubiquitin-proteasome system > N-degron pathways > Pro/N-degron pathway > GID ubiquitination complex > ubiquitin ligase component GID2 (1):
CBR_g30595

Protein homeostasis > ubiquitin-proteasome system > N-degron pathways > Pro/N-degron pathway > GID ubiquitination complex > N-recognin component GID4/GID10 (1):
CBR_g30417

Protein homeostasis > ubiquitin-proteasome system > N-degron pathways > Pro/N-degron pathway > GID ubiquitination complex > component GID5 (1):
CBR_g56096

Protein homeostasis > ubiquitin-proteasome system > N-degron pathways > Pro/N-degron pathway > GID ubiquitination complex > deubiquitinase component (GID6/UBP14) (2):
CBR_g17932, CBR_g76006

Protein homeostasis > ubiquitin-proteasome system > N-degron pathways > Pro/N-degron pathway > GID ubiquitination complex > component GID7 (1):
CBR_g8662

Protein homeostasis > ubiquitin-proteasome system > N-degron pathways > Pro/N-degron pathway > GID ubiquitination complex > component GID8 (1):
CBR_g3123

Protein homeostasis > ubiquitin-proteasome system > N-degron pathways > Pro/N-degron pathway > GID ubiquitination complex > component GID9 (1):
CBR_g863

Identifier: 19.2.1.3.1
Parent bin: Protein homeostasis > ubiquitin-proteasome system > N-degron pathways > Pro/N-degron pathway
Child terms with annotated genes: Protein homeostasis > ubiquitin-proteasome system > N-degron pathways > Pro/N-degron pathway > GID ubiquitination complex > component RanBPM/GID1 (1); Protein homeostasis > ubiquitin-proteasome system > N-degron pathways > Pro/N-degron pathway > GID ubiquitination complex > ubiquitin ligase component GID2 (1); Protein homeostasis > ubiquitin-proteasome system > N-degron pathways > Pro/N-degron pathway > GID ubiquitination complex > N-recognin component GID4/GID10 (1); Protein homeostasis > ubiquitin-proteasome system > N-degron pathways > Pro/N-degron pathway > GID ubiquitination complex > component GID5 (1); Protein homeostasis > ubiquitin-proteasome system > N-degron pathways > Pro/N-degron pathway > GID ubiquitination complex > deubiquitinase component (GID6/UBP14) (2); Protein homeostasis > ubiquitin-proteasome system > N-degron pathways > Pro/N-degron pathway > GID ubiquitination complex > component GID7 (1); Protein homeostasis > ubiquitin-proteasome system > N-degron pathways > Pro/N-degron pathway > GID ubiquitination complex > component GID8 (1); Protein homeostasis > ubiquitin-proteasome system > N-degron pathways > Pro/N-degron pathway > GID ubiquitination complex > component GID9 (1)
